Glycine biosynthesis in Spiroplasma gladiatoris

Class: Amino-acid biosynthesis. Proteins placed by automatic annotation (unreviewed entries).

Sub-pathway: glycine from L-serine
Step 1 of 1: glycine hydroxymethyltransferase (EC 2.1.2.1). Genes: glyA (SGLAD_v1c05920, A0A4P7AI10)
  (6R)-5,10-methylene-5,6,7,8-tetrahydrofolate + glycine + H2O = (6S)-5,6,7,8-tetrahydrofolate + L-serine [RHEA:15481]
